Pyruvate oxidation in Coprothermobacter proteolyticus DSM 5265

Genome GCF_000020945.1 (Other_Bacteria); 8 of 10 orthologous groups present.

- AcoB, Pyruvate/2-oxoglutarate/acetoin dehydrogenase complex, dehydrogenase (E1) component, beta subunit (COG0022; EC 1.2.4.1): COPRO5265_RS03995 (WP_012544225.1, 336 aa), COPRO5265_RS06425 (WP_012544875.1, 322 aa), COPRO5265_RS06485 (WP_012544197.1, 321 aa)
- AceF, Pyruvate/2-oxoglutarate dehydrogenase complex, dihydrolipoamide acyltransferase (E2) component (COG0508; EC 2.3.1.12): COPRO5265_RS04000 (WP_012543475.1, 75 aa), COPRO5265_RS04015 (WP_012544694.1, 261 aa), COPRO5265_RS06495 (WP_012544462.1, 78 aa)
- PorA, Pyruvate:ferredoxin oxidoreductase or related 2-oxoacid:ferredoxin oxidoreductase, alpha subunit (COG0674; EC 1.2.7.1): COPRO5265_RS03685 (WP_012543710.1, 351 aa), COPRO5265_RS05105 (WP_012544763.1, 374 aa), COPRO5265_RS05670 (WP_012544673.1, 392 aa), COPRO5265_RS06910 (WP_012543488.1, 556 aa)
- PorB, Pyruvate:ferredoxin oxidoreductase or related 2-oxoacid:ferredoxin oxidoreductase, beta subunit (COG1013; EC 1.2.7.1): COPRO5265_RS03690 (WP_012544496.1, 250 aa), COPRO5265_RS05100 (WP_012544438.1, 282 aa), COPRO5265_RS05665 (WP_012544356.1, 315 aa), COPRO5265_RS06915 (WP_012544270.1, 284 aa)
- PorG, Pyruvate:ferredoxin oxidoreductase or related 2-oxoacid:ferredoxin oxidoreductase, gamma subunit (COG1014; EC 1.2.7.1): COPRO5265_RS03695 (WP_012543807.1, 182 aa), COPRO5265_RS05095 (WP_012544695.1, 177 aa), COPRO5265_RS05540 (WP_041735759.1, 192 aa), COPRO5265_RS05680 (WP_143708117.1, 187 aa), COPRO5265_RS06910 (WP_012543488.1, 556 aa)
- AcoA, TPP-dependent pyruvate or acetoin dehydrogenase subunit alpha (COG1071; EC 1.2.4.1): COPRO5265_RS03990 (WP_012543651.1, 331 aa), COPRO5265_RS06480 (WP_012543806.1, 329 aa), COPRO5265_RS06490 (WP_012543536.1, 329 aa)
- PorD, Pyruvate:ferredoxin oxidoreductase or related 2-oxoacid:ferredoxin oxidoreductase, delta subunit (COG1144; EC 1.2.7.1): COPRO5265_RS05675 (WP_012543817.1, 94 aa)
- PflD, Pyruvate-formate lyase (COG1882; EC 2.3.1.54): COPRO5265_RS07140 (WP_012543841.1, 819 aa)
Not found in this genome: AceE (COG2609), PDC1 (COG3961)
